MapMan bin: cell > cycle;DNA
Species: Chlamydomonas reinhardtii
Database: MapMan bin assignment (MapMan 3, JGI v5.5)
Parent bin: cell
Child terms with annotated genes: cell > cycle;DNA > repair (1)

cell > cycle;DNA > repair (1):
CHLRE_12g515900v5
